L-kynurenine degradation in Martinezella hainanensis

Class: Amino-acid degradation. Proteins placed by automatic annotation (unreviewed entries).

Sub-pathway: L-alanine and anthranilate from L-kynurenine
Step 1 of 1: kynureninase (EC 3.7.1.3). Genes: kynU (GA0061100_112122, A0A1C3W7E7)
  L-kynurenine + H2O = anthranilate + L-alanine + H(+) [RHEA:16813]
  3-hydroxy-L-kynurenine + H2O = 3-hydroxyanthranilate + L-alanine + H(+) [RHEA:25143]
